One subsystem of AGORA2 Clostridium botulinum A3 str Loch Maree, a genome-scale metabolic model of Clostridium botulinum A3 str Loch Maree, version 2.01: 3 reactions and 3 genes.

1. 6, 7-Dihydropteridine Reductase, EC 1.5.1.34
   6,7-dihydrobiopterin + proton + Nicotinamide adenine dinucleotide - reduced => Nicotinamide adenine dinucleotide + 5,6,7,8-tetrahydrobiopterin  (cytosol)
   Genes: WP_012344065.1 or CLK_RS04600

2. GTP Cyclohydrolase I, EC 3.5.4.16
   GTP + Water => 7,8-dihydroneopterin 3-triphosphate(4-) + Formate + proton  (cytosol)
   Genes: 498214.7.1955_1.peg

3. NADPH:6, 7-Dihydropteridine Oxidoreductase Ec:1.5.1.34
   6,7-dihydrobiopterin + proton + Nicotinamide adenine dinucleotide phosphate - reduced => Nicotinamide adenine dinucleotide phosphate + 5,6,7,8-tetrahydrobiopterin  (cytosol)
   Genes: CLK_RS04600 or WP_012344065.1

Subsystem: Tetrahydrobiopterin metabolism